Organism: Brachypodium distachyon
Source: MapMan bin assignment (PLAZA 5.0)

Genes assigned to this bin (1):
- LOC100822001 (DNA mismatch repair protein MSH4)

MapMan bin: Cell cycle organisation > mitosis and meiosis > meiotic recombination > meiotic crossover > class I interference-sensitive crossover pathway > MSH4-MSH5 Holliday junction stabilizing heterodimer > component MSH4
Identifier: 13.3.5.5.1.2.1
Parent bin: Cell cycle organisation > mitosis and meiosis > meiotic recombination > meiotic crossover > class I interference-sensitive crossover pathway > MSH4-MSH5 Holliday junction stabilizing heterodimer
